# Oxidative phosphorylation - Solibacillus sp. R5-41
KEGG pathway sob00190
Organism: Solibacillus sp. R5-41 (Prokaryotes > Bacteria > Bacilli > Solibacillus)
Derived from the reference map by orthology, which does not show that the pathway is active here.
Class: Metabolism > Energy metabolism

## Reactions
  Succinate + Quinone => Fumarate + Hydroquinone. Quinone + Succinate <=> Hydroquinone + Fumarate (R02164, EC 1.3.5.1). Catalysed by succinate dehydrogenase flavoprotein subunit: CSE16_15535; succinate dehydrogenase iron-sulfur subunit: CSE16_15530; succinate dehydrogenase cytochrome b subunit: CSE16_15540.

## Other genes on the map
  CSE16_16860: FAD-dependent oxidoreductase [K03885; EC 1.6.5.9]
  CSE16_16815: FAD-dependent oxidoreductase [K03885; EC 1.6.5.9]
  CSE16_05970: menaquinol-cytochrome C reductase [K03886; EC 7.1.1.8]
  CSE16_05975: cytochrome b6 [K03887; EC 7.1.1.8]
  CSE16_05980: cytochrome C oxidase Cbb3 [K03888; EC 7.1.1.8]
  CSE16_01875: protoheme IX farnesyltransferase [K02257; EC 2.5.1.141]
  CSE16_03780: cytochrome B6 [K02277; EC 7.1.1.9]
  CSE16_03775: cytochrome (ubi)quinol oxidase subunit III [K02276; EC 7.1.1.9]
  CSE16_06275: cytochrome C [K02274; EC 7.1.1.9]
  CSE16_03770: cytochrome ubiquinol oxidase subunit I [K02274; EC 7.1.1.9]
  CSE16_06280: cytochrome B5 [K02275; EC 7.1.1.9]
  coxB (CSE16_03765): cytochrome c oxidase subunit II [K02275; EC 7.1.1.9]
  CSE16_03760: heme A synthase [K02259; EC 1.17.99.9]
  qoxD (CSE16_05230): cytochrome aa3 quinol oxidase subunit IV [K02829; EC 7.1.1.5]
  qoxD (CSE16_15695): cytochrome aa3 quinol oxidase subunit IV [K02829; EC 7.1.1.5]
  qoxC (CSE16_05235): cytochrome aa3 quinol oxidase subunit III [K02828; EC 7.1.1.5]
  qoxC (CSE16_15700): cytochrome aa3 quinol oxidase subunit III [K02828; EC 7.1.1.5]
  qoxB (CSE16_05240): cytochrome aa3 quinol oxidase subunit I [K02827; EC 7.1.1.5]
  qoxB (CSE16_15705): cytochrome aa3 quinol oxidase subunit I [K02827; EC 7.1.1.5]
  qoxA (CSE16_05245): cytochrome aa3 quinol oxidase subunit II [K02826; EC 7.1.1.5]
  qoxA (CSE16_15710): cytochrome aa3 quinol oxidase subunit II [K02826; EC 7.1.1.5]
  CSE16_19045: cytochrome ubiquinol oxidase subunit I [K00425; EC 7.1.1.7]
  CSE16_19040: cytochrome D ubiquinol oxidase subunit II [K00426; EC 7.1.1.7]
  CSE16_02465: F0F1 ATP synthase subunit alpha [K02111; EC 7.1.2.2, 7.2.2.1]
  atpD (CSE16_02475): F0F1 ATP synthase subunit beta [K02112; EC 7.1.2.2, 7.2.2.1]
  CSE16_02470: F0F1 ATP synthase subunit gamma [K02115]
  CSE16_02460: F0F1 ATP synthase subunit delta [K02113]
  CSE16_02480: F0F1 ATP synthase subunit epsilon [K02114]
  CSE16_02445: F0F1 ATP synthase subunit A [K02108]
  atpF (CSE16_02455): ATP synthase F0 subunit B [K02109]
  CSE16_02450: F0F1 ATP synthase subunit C [K02110]
  CSE16_19810: manganese-dependent inorganic pyrophosphatase [K15986; EC 3.6.1.1]
  CSE16_17845: pyrophosphatase PpaX [K06019; EC 3.6.1.1]
  CSE16_03565: RNA degradosome polyphosphate kinase [K00937; EC 2.7.4.1]

## Modules complete in this genome
  Cytochrome bc1 complex respiratory unit (M00151)
  Cytochrome c oxidase, prokaryotes (M00155)
  Cytochrome aa3-600 menaquinol oxidase (M00416)
  F-type ATPase, prokaryotes and chloroplasts (M00157)
